Organism: Mesocricetibacter intestinalis. Proteins placed by automatic annotation (unreviewed entries).

Sub-pathway: L-homoserine from L-aspartate
Step 1 of 3: aspartate kinase (EC 2.7.2.4). Genes: EDC45_0373 (A0A4R6VFE7)
  L-aspartate + ATP = 4-phospho-L-aspartate + ADP [RHEA:23776]
Step 1 of 3: aspartate kinase (EC 2.7.2.4); homoserine dehydrogenase (EC 1.1.1.3). Genes: EDC45_0967 (A0A4R6V8F2)
  L-aspartate + ATP = 4-phospho-L-aspartate + ADP [RHEA:23776]
  L-homoserine + NAD(+) = L-aspartate 4-semialdehyde + NADH + H(+) [RHEA:15757]
  L-homoserine + NADP(+) = L-aspartate 4-semialdehyde + NADPH + H(+) [RHEA:15761]
Step 2 of 3: aspartate-semialdehyde dehydrogenase (EC 1.2.1.11). Genes: asd (EDC45_1313, A0A4R6V7T5)
  L-aspartate 4-semialdehyde + phosphate + NADP(+) = 4-phospho-L-aspartate + NADPH + H(+) [RHEA:24284]

Sub-pathway: L-methionine from L-homocysteine (MetE route)
Step 1 of 1: 5-methyltetrahydropteroyltriglutamate--homocysteine S-methyltransferase (EC 2.1.1.14). Genes: metE (EDC45_0528, A0A4R6VDA8)
  5-methyltetrahydropteroyltri-L-glutamate + L-homocysteine = tetrahydropteroyltri-L-glutamate + L-methionine [RHEA:21196]

Sub-pathway: O-acetyl-L-homoserine from L-homoserine
Step 1 of 1: homoserine O-acetyltransferase (EC 2.3.1.31). Genes: metXA (EDC45_0904, A0A4R6VER7)
  L-homoserine + acetyl-CoA = O-acetyl-L-homoserine + CoA [RHEA:13701]

Pathway: L-methionine biosynthesis via de novo pathway (amino-acid biosynthesis) in Mesocricetibacter intestinalis.
